Glyoxylate and dicarboxylate metabolism in Bacillus massilioanorexius AP8
Subsystem of AGORA2 Bacillus massilioanorexius AP8, a genome-scale metabolic model of Bacillus massilioanorexius AP8, version 2.01. It holds 15 reactions and 22 genes.

1. Formate Dehydrogenase, EC 1.2.1.2
   Formate + NAD+ → CO2 + NADH  (cytosol)
   Genes: BN349_RS21095 or BN349_RS07765 or BN349_RS01850 or BN349_RS21085

2. glu-L[c]:ferredoxin oxidoreductase (transaminating), EC 1.4.7.1
   Oxidized ferredoxin + 2 L-glutamate ⇌ 2-Oxoglutarate + Reduced ferredoxin + L-glutamine  (cytosol)
   Genes: BN349_RS07095

3. Glyoxylate synthase, reversible, EC 2.3.3.9
   CoA + H+ + L-malate ⇌ Acetyl-CoA + glyoxylate + H2O  (cytosol)
   Genes: BN349_RS02695

4. glyoxalate carboligase, EC 4.1.1.47
   2 glyoxylate + H+ → 2-Hydroxy-3-oxopropanoate + CO2  (cytosol)
   Genes: BN349_RS08675

5. tartronate semialdehyde reductase irreversible
   2-Hydroxy-3-oxopropanoate + H+ + NADH → D-glycerate + NAD+  (cytosol)
   Genes: BN349_RS11660 or BN349_RS20795

6. tartronate semialdehyde reductase, NADP, EC 1.1.1.60
   2-Hydroxy-3-oxopropanoate + H+ + NADPH ⇌ D-glycerate + NADP+  (cytosol)
   Genes: BN349_RS20795 or BN349_RS11660

7. Glyoxylate Oxidase
   glyoxylate + H2O + NAD+ → 2 H+ + NADH + oxalate(2-)  (cytosol)
   Genes: BN349_RS07875 or BN349_RS02325 or BN349_RS03900 or BN349_RS20585 or BN349_RS09825 or BN349_RS05630

8. Glycolate dehydrogenase (NAD), EC 1.1.1.26
   glyoxylate + H+ + NADH → glycolate + NAD+  (cytosol)
   Genes: BN349_RS18685 and BN349_RS18685

9. Glycolate oxidase, EC 1.1.3.15
   glycolate + O2 → glyoxylate + Hydrogen peroxide  (cytosol)
   Genes: BN349_RS07805 and BN349_RS02690

10. Glycolate Dehydrogenase (NADP), EC 1.1.1.79
   glyoxylate + H+ + NADPH → glycolate + NADP+  (cytosol)
   Genes: BN349_RS18685 and BN349_RS18685

11. Glycolate oxidase, EC 1.1.3.15
   glycolate + Ubiquinone-8 → glyoxylate + Ubiquinol-8  (cytosol)
   Genes: BN349_RS02680 and BN349_RS02690 and BN349_RS02685

12. Glycolate oxidase, EC 1.1.3.15
   glycolate + Menaquinone 8 → glyoxylate + Menaquinol 8  (cytosol)
   Genes: BN349_RS02685 and BN349_RS02690 and BN349_RS02680

13. Glycolate oxidase, EC 1.1.3.15
   2-Demethylmenaquinone 8 + glycolate → 2-Demethylmenaquinol 8 + glyoxylate  (cytosol)
   Genes: BN349_RS02680 and BN349_RS02690 and BN349_RS02685

14. lacaldehyde reductase (S-propane-1,2-diol forming), EC 1.1.1.77
   H+ + (S)-lactaldehyde + NADH ⇌ (S)-propane-1,2-diol + NAD+  (cytosol)

15. Phosphoglycolate Phosphatase, EC 3.1.3.18
   2-phosphonatoglycolate(3-) + H2O → glycolate + phosphate  (cytosol)
   Genes: BN349_RS04310 or BN349_RS23470

Genes: BN349_RS21095, BN349_RS07765, BN349_RS01850, BN349_RS21085, BN349_RS07095, BN349_RS08675, BN349_RS07875, BN349_RS02325, BN349_RS03900, BN349_RS20585, BN349_RS09825, BN349_RS05630, BN349_RS02695, BN349_RS18685, BN349_RS07805, BN349_RS02690, BN349_RS02680, BN349_RS02685, BN349_RS04310, BN349_RS23470, BN349_RS11660, BN349_RS20795